A KEGG organism pathway
Organism: Actinomadura parvosata subsp. kistnae (Prokaryotes > Bacteria > Actinomycetota > Nonomuraea)
Derived from the reference map by orthology, which does not show that the pathway is active here.
Only part of this genome's gene assignments is listed here.

## Reactions
Acarbose => Acarbose 7IV-phosphate. ATP + Acarbose <=> ADP + Acarbose 7IV-phosphate (R11184, EC 2.7.1.187). Catalysed by acarbose 7IV-phosphotransferase: BKM31_26065.
D-Glucose 1-phosphate => dTDP-glucose. dTTP + D-Glucose 1-phosphate <=> Diphosphate + dTDP-glucose (R02328, EC 2.7.7.24). Catalysed by glucose-1-phosphate thymidylyltransferase: BKM31_42815.
dTDP-glucose => dTDP-4-oxo-6-deoxy-D-glucose. dTDP-glucose <=> dTDP-4-oxo-6-deoxy-D-glucose + H2O (R06513, EC 4.2.1.46). Catalysed by dTDP-glucose 4,6-dehydratase: BKM31_06215, BKM31_42810.

The pathway described above: Acarbose and validamycin biosynthesis - Actinomadura parvosata subsp. kistnae
KEGG pathway noa00525
Class: Metabolism > Biosynthesis of other secondary metabolites
